D-glycero-D-manno-heptose 7-phosphate biosynthesis in Alcanivorax hongdengensis A-11-3

Class: Carbohydrate biosynthesis. Proteins placed by automatic annotation (unreviewed entries).

Sub-pathway: D-glycero-alpha-D-manno-heptose 7-phosphate and D-glycero-beta-D-manno-heptose 7-phosphate from sedoheptulose 7-phosphate
Step 1 of 1: D-sedoheptulose-7-phosphate isomerase (EC 5.3.1.28). Genes: gmhA (A11A3_09765, L0WDN2)
  2 D-sedoheptulose 7-phosphate = D-glycero-alpha-D-manno-heptose 7-phosphate + D-glycero-beta-D-manno-heptose 7-phosphate [RHEA:27489]
